CTP biosynthesis via de novo pathway in Deferribacter autotrophicus

Class: Pyrimidine metabolism. Proteins placed by automatic annotation (unreviewed entries).

Sub-pathway: UDP from UMP (UMPK route)
Step 1 of 1: UMP kinase (EC 2.7.4.22). Genes: pyrH (FHQ18_08370, A0A5A8F7A7)
  UMP + ATP = UDP + ADP [RHEA:24400]

Sub-pathway: CTP from UDP
Step 2 of 2: CTP synthase (glutamine hydrolyzing) (EC 6.3.4.2). Genes: pyrG (FHQ18_07285, A0A5A8F825)
  UTP + L-glutamine + ATP + H2O = CTP + L-glutamate + ADP + phosphate + 2 H(+) [RHEA:26426]
  UTP + NH4(+) + ATP = CTP + ADP + phosphate + 2 H(+) [RHEA:16597]
  L-glutamine + H2O = L-glutamate + NH4(+) [RHEA:15889]
